Hydatidiform Mole
Mus musculus, Rat Genome Database disease ontology annotations

Trophoblastic hyperplasia associated with normal gestation, or molar pregnancy. It is characterized by the swelling of the CHORIONIC VILLI and elevated human CHORIONIC GONADOTROPIN. Hydatidiform moles or molar pregnancy may be categorized as complete or partial based on their gross morphology, histopathology, and karyotype.

Identifier: DOID:9005147
Synonyms: CHM; Complete Hydatidiform Mole; complete hydatidiform moles; Hydatid Mole; HYDM; Molar Pregnancy
Parent terms: is a gestational trophoblastic neoplasm
Child terms with annotated genes: Hydatidiform Mole, Recurrent, 3 (1); Hydatidiform Mole, Recurrent, 2 (1); Hydatidiform Mole, Recurrent, 4 (1); Hydatidiform Mole, Invasive (1)
Evidence codes: ISO sequence orthology

Genes annotated directly (7):
- Cga (glycoprotein hormones, alpha subunit): ISO PMID:2473429
- Eftud2 (elongation factor Tu GTP binding domain containing 2): ISO PMID:32447180
- Khdc3 (KH domain containing 3, subcortical maternal complex member): ISO from CTD; ISO from ClinVar PMID:25741868
- Mlh1 (mutL homolog 1): ISO PMID:15338238
- Mmp2 (matrix metallopeptidase 2): ISO PMID:16884384
- Msh2 (mutS homolog 2): ISO PMID:15338238
- Pdgfrb (platelet derived growth factor receptor, beta polypeptide): ISO PMID:8504434

Further genes annotated to more specific terms (2):
Top6bl, Mei1
